Gemmobacter-aquarius (paromita98/RECONSTRUCTION-OF-GENOME-SCALE-METABOLIC-MODEL): benzoyl-CoA degradation I (aerobic)
Organism: Paragemmobacter aquarius
42 reactions and 1 gene.

- CoA + 3-Oxoadipyl-CoA -> Acetyl-CoA + Succinyl-CoA in the cytosol. Succinyl-CoA:acetyl-CoA C-acyltransferase (EC 2.3.1.9, 2.3.1.16), no gene assigned.
- NAD + (S)-3-Hydroxybutyryl-CoA <-> H+ + NADH + Acetoacetyl-CoA in the cytosol. (S)-3-Hydroxybutanoyl-CoA:NAD+ oxidoreductase (EC 1.1.1.35), encoded by NZ_CP028918_1_3273665_3275830.
- 3-Hydroxypropanoyl-CoA <-> H2O + Acrylyl-CoA in the cytosol. 3-Hydroxypropionyl-CoA hydro-lyase (EC 4.2.1.17), encoded by NZ_CP028918_1_3273665_3275830.
- 3-Hydroxyisovaleryl-CoA <-> H2O + H+ + Dimethylacryloyl-CoA in the cytosol. 3-Hydroxyisopentyl-CoA hydro-lyase (EC 4.2.1.17), encoded by NZ_CP028918_1_3273665_3275830.
- (S)-3-Hydroxydodecanoyl-CoA <-> H2O + (2E)-Dodecenoyl-CoA in the cytosol. (S)-3-Hydroxydodecanoyl-CoA hydro-lyase (EC 4.2.1.17), encoded by NZ_CP028918_1_3273665_3275830.
- 2-methyl-3-hydroxy-butyryl-CoA <-> H2O + Tiglyl-CoA in the cytosol. (2S,3S)-3-Hydroxy-2-methylbutanoyl-CoA hydro-liase (EC 4.2.1.17), encoded by NZ_CP028918_1_3273665_3275830.
- H2O + H+ + Tiglyl-CoA <-> 3-Hydroxy-2-methyl-butyryl-CoA in the cytosol. Enoyl-CoA-hydratase-1 (EC 4.2.1.17), encoded by NZ_CP028918_1_3273665_3275830.
- H2O + Methacrylyl-CoA <-> (S)-3-Hydroxyisobutyryl-CoA in the cytosol. (S)-3-Hydroxyisobutyryl-CoA hydro-lyase (EC 4.2.1.17), encoded by NZ_CP028918_1_3273665_3275830.
- NAD + (S)-3-Hydroxyhexadecanoyl-CoA <-> H+ + NADH + 3-Oxopalmitoyl-CoA in the cytosol. (S)-3-Hydroxyhexadecanoyl-CoA:NAD+ oxidoreductase (EC 1.1.1.35), encoded by NZ_CP028918_1_3273665_3275830.
- (S)-3-Hydroxyhexadecanoyl-CoA <-> H2O + (2E)-Hexadecenoyl-CoA in the cytosol. (S)-3-Hydroxyhexadecanoyl-CoA hydro-lyase (EC 4.2.1.17), encoded by NZ_CP028918_1_3273665_3275830.
- NAD + (S)-3-Hydroxydodecanoyl-CoA <-> H+ + NADH + 3-Oxododecanoyl-CoA in the cytosol. (S)-3-Hydroxydodecanoyl-CoA:NAD+ oxidoreductase (EC 1.1.1.35), encoded by NZ_CP028918_1_3273665_3275830.
- NAD + (S)-Hydroxydecanoyl-CoA <-> H+ + NADH + 3-Oxodecanoyl-CoA in the cytosol. (S)-Hydroxydecanoyl-CoA:NAD+ oxidoreductase (EC 1.1.1.35), encoded by NZ_CP028918_1_3273665_3275830.
- (S)-Hydroxydecanoyl-CoA <-> H2O + (2E)-Decenoyl-CoA in the cytosol. (S)-Hydroxydecanoyl-CoA hydro-lyase (EC 4.2.1.17), encoded by NZ_CP028918_1_3273665_3275830.
- NAD + (S)-Hydroxyoctanoyl-CoA <-> H+ + NADH + 3-Oxooctanoyl-CoA in the cytosol. (S)-Hydroxyoctanoyl-CoA:NAD+ oxidoreductase (EC 1.1.1.35), encoded by NZ_CP028918_1_3273665_3275830.
- (S)-Hydroxyoctanoyl-CoA <-> H2O + (2E)-Octenoyl-CoA in the cytosol. (S)-Hydroxyoctanoyl-CoA hydro-lyase (EC 4.2.1.17), encoded by NZ_CP028918_1_3273665_3275830.
- NAD + (S)-Hydroxyhexanoyl-CoA <-> H+ + NADH + 3-Oxohexanoyl-CoA in the cytosol. (S)-Hydroxyhexanoyl-CoA:NAD+ oxidoreductase (EC 1.1.1.35), encoded by NZ_CP028918_1_3273665_3275830.
- (S)-Hydroxyhexanoyl-CoA <-> H2O + (2E)-Hexenoyl-CoA in the cytosol. (S)-Hydroxyhexanoyl-CoA hydro-lyase (EC 4.2.1.17), encoded by NZ_CP028918_1_3273665_3275830.
- NAD + 3alpha,7alpha,24-Trihydroxy-5beta-cholestanoyl-CoA <-> H+ + NADH + 3alpha,7alpha-Dihydroxy-5beta-24-oxocholestanoyl-CoA in the cytosol. 3alpha,7alpha,24-trihydroxy-5beta-cholestanoyl-CoA:NAD+ oxidoreductase (EC 1.1.1.35), encoded by NZ_CP028918_1_3273665_3275830.
- NAD + 3alpha,7alpha,12alpha,24-Tetrahydroxy-5beta-cholestanoyl-CoA <-> H+ + NADH + 3alpha,7alpha,12alpha-Trihydroxy-5beta-24-oxocholestanoyl-CoA in the cytosol. 3alpha,7alpha,12alpha,24-tetrahydroxy-5beta-cholestanoyl-CoA:NAD+ oxidoreductase (EC 1.1.1.35), encoded by NZ_CP028918_1_3273665_3275830.
- NAD + (24R,25R)-3alpha,7alpha,12alpha,24-Tetrahydroxy-5beta-cholestan-26- oyl-CoA <-> H+ + NADH + 3alpha,7alpha,12alpha-Trihydroxy-5beta-24-oxocholestanoyl-CoA in the cytosol. 3alpha,7alpha,12alpha,24-tetrahydroxy-5beta-cholestanoyl-CoA:NAD+ oxidoreductase (EC 1.1.1.35), encoded by NZ_CP028918_1_3273665_3275830.
- NAD + (Hydroxymethylphenyl)succinyl-CoA <-> H+ + NADH + Benzoylsuccinyl-CoA in the cytosol. (3S)-3-Hydroxyacyl-CoA:NAD+ oxidoreductase (EC 1.1.1.35), encoded by NZ_CP028918_1_3273665_3275830.
- H2O + cis-2-Methyl-5-isopropylhexa-2,5-dienoyl-CoA <-> 3-Hydroxy-2,6-dimethyl-5-methylene-heptanoyl-CoA in the cytosol. cis-2-Methyl-5-isopropylhexa-2,5-dienoyl-CoA hydro-lyase (EC 4.2.1.17), encoded by NZ_CP028918_1_3273665_3275830.
- H2O + trans-2-Methyl-5-isopropylhexa-2,5-dienoyl-CoA <-> 3-Hydroxy-2,6-dimethyl-5-methylene-heptanoyl-CoA in the cytosol. trans-2-Methyl-5-isopropylhexa-2,5-dienoyl-CoA hydro-lyase (EC 4.2.1.17), encoded by NZ_CP028918_1_3273665_3275830.
- H+ + NADH + 3-Oxoadipyl-CoA -> NAD + (3S)-3-Hydroxyadipyl-CoA in the cytosol. (S)-3-hydroxyacyl-CoA:NAD+ oxidoreductase (EC 1.1.1.35), encoded by NZ_CP028918_1_3273665_3275830.
- H2O + 5-Carboxy-2-pentenoyl-CoA <-> H+ + (3S)-3-Hydroxyadipyl-CoA in the cytosol. (3S)-3-hydroxyacyl-CoA hydro-lyase (EC 4.2.1.17), encoded by NZ_CP028918_1_3273665_3275830.
- NAD + (S)-3-Hydroxyacyl-CoA <-> H+ + NADH + 3-Oxoacyl-CoA in the cytosol. (3S)-3-Hydroxyacyl-CoA:NAD+ oxidoreductase (EC 1.1.1.35), encoded by NZ_CP028918_1_3273665_3275830.
- (S)-3-Hydroxyacyl-CoA <-> H2O + trans-2-Enoyl-CoA in the cytosol. (3S)-3-Hydroxyacyl-CoA hydro-lyase (EC 4.2.1.17), encoded by NZ_CP028918_1_3273665_3275830.
- (R)-3-Hydroxyacyl-CoA <-> H2O + cis-2,3-Dehydroacyl-CoA in the cytosol. (3R)-3-Hydroxyacyl-CoA hydro-lyase (EC 4.2.1.17), encoded by NZ_CP028918_1_3273665_3275830.
- H+ + NADH + 3-Oxotetradecanoyl-CoA -> NAD + (S)-3-Hydroxytetradecanoyl-CoA in the cytosol. (S)-3-Hydroxytetradecanoyl-CoA:NAD+ oxidoreductase (EC 1.1.1.35), encoded by NZ_CP028918_1_3273665_3275830.
- (S)-3-Hydroxytetradecanoyl-CoA <-> H2O + (2E)-Tetradecenoyl-CoA in the cytosol. (S)-3-Hydroxytetradecanoyl-CoA hydro-lyase (EC 4.2.1.17), encoded by NZ_CP028918_1_3273665_3275830.
- 3-Hydroxy-OPC8-CoA <-> H2O + trans-2-Enoyl-OPC8-CoA in the cytosol. rxn07679 (EC 4.2.1.17), encoded by NZ_CP028918_1_3273665_3275830.
- NAD + 3-Hydroxy-OPC8-CoA <-> H+ + NADH + 3-Oxo-OPC8-CoA in the cytosol. rxn07680 (EC 1.1.1.35), encoded by NZ_CP028918_1_3273665_3275830.
- 3-Hydroxy-OPC6-CoA <-> H2O + trans-2-Enoyl-OPC6-CoA in the cytosol. rxn07683 (EC 4.2.1.17), encoded by NZ_CP028918_1_3273665_3275830.
- NAD + 3-Hydroxy-OPC6-CoA <-> H+ + NADH + 3-Oxo-OPC6-CoA in the cytosol. rxn07684 (EC 1.1.1.35), encoded by NZ_CP028918_1_3273665_3275830.
- 3-Hydroxy-OPC4-CoA <-> H2O + trans-2-Enoyl-OPC4-CoA in the cytosol. rxn07687 (EC 4.2.1.17), encoded by NZ_CP028918_1_3273665_3275830.
- NAD + 3-Hydroxy-OPC4-CoA <-> H+ + NADH + 3-Oxo-OPC4-CoA in the cytosol. rxn07688 (EC 1.1.1.35), encoded by NZ_CP028918_1_3273665_3275830.
- H2O + (2E)-5-Methylhexa-2,4-dienoyl-CoA <-> 3-Hydroxy-5-methylhex-4-enoyl-CoA in the cytosol. 3-hydroxy-5-methylhex-4-enoyl-CoA hydro-lyase (EC 4.2.1.17), encoded by NZ_CP028918_1_3273665_3275830.
- NAD + 3-Hydroxy-5-methylhex-4-enoyl-CoA <-> H+ + NADH + 5-Methyl-3-oxo-4-hexenoyl-CoA in the cytosol. 3-hydroxy-5-methylhex-4-enoyl-CoA:NAD+ oxidoreductase (EC 1.1.1.35), encoded by NZ_CP028918_1_3273665_3275830.
- (S)-3-Hydroxyoctadecanoyl-CoA <-> H2O + (2E)-Octadecenoyl-CoA in the cytosol. 3-hydroxyacyl-CoA dehydratase (3-hydroxyoctadecanoyl-CoA) (EC 4.2.1.17), encoded by NZ_CP028918_1_3273665_3275830.
- NAD + (S)-3-Hydroxyoctadecanoyl-CoA -> H+ + NADH + 3-Oxostearoyl-CoA in the cytosol. 3-hydroxyacyl-CoA dehydrogenase (3-oxooctadecanoyl-CoA) (EC 1.1.1.35), encoded by NZ_CP028918_1_3273665_3275830.
- H2O + H+ + Methacrylyl-CoA <-> 3-Hydroxyisobutyryl-CoA in the cytosol. Enoyl-CoA hydratase (EC 4.2.1.17), encoded by NZ_CP028918_1_3273665_3275830.
- NAD + (2R)-3-hydroxy-2-methylpropanoate <-> H+ + NADH + (2S)-2-methyl-3-oxopropanoate in the cytosol. 3-Hydroxy-2-methylpropanoate:NAD+ oxidoreductase (EC 1.1.1.35), encoded by NZ_CP028918_1_3273665_3275830.